MapMan bin: RNA processing > pre-mRNA splicing > U1/U2/U4/U5-associated Sm accessory ribonucleoprotein complex > component Sm-D2
Species: Daucus carota
Database: MapMan bin assignment (PLAZA 5.0)
Identifier: 16.2.2.3
Parent bin: RNA processing > pre-mRNA splicing > U1/U2/U4/U5-associated Sm accessory ribonucleoprotein complex

Genes assigned to this bin (3):
- DCAR_002834
- DCAR_029170
- DCAR_005793
